Organism: Salvia bowleyana
Source: MapMan bin assignment (PLAZA 5.0)

Genes assigned to this bin (1):
- SalBow5G0318

MapMan bin: Cell cycle organisation > mitosis and meiosis > chromatin condensation > condensin II complex > component CAP-H2
Identifier: 13.3.1.3.3
Parent bin: Cell cycle organisation > mitosis and meiosis > chromatin condensation > condensin II complex
